One subsystem of EMBL GEMs Streptacidiphilus albus JL83, a genome-scale metabolic model of Streptacidiphilus albus JL83: 33 reactions and 38 genes.
The model file names no subsystems; reactions are grouped by the subsystem or pathway that their identifiers have in BiGG, VMH, KEGG or MetaCyc, so a group may be only a fragment of its pathway.

- N2-Acetyl-L-ornithine + H2O -> Acetate + Ornithine in the cytosol. Acetylornithine deacetylase (EC 3.5.1.16), encoded by WP_034091024.1.
- Carbamoyl phosphate + Ornithine <-> L-Citrulline + H+ + Phosphate in the cytosol. Ornithine carbamoyltransferase (EC 2.1.3.3), encoded by WP_034090328.1.
- L-Aspartate + ATP + L-Citrulline -> AMP + N(omega)-(L-Arginino)succinate + H+ + Diphosphate in the cytosol. Argininosuccinate synthase (EC 6.3.4.5), encoded by WP_034091188.1.
- N(omega)-(L-Arginino)succinate <-> L-Arginine + Fumarate in the cytosol. Argininosuccinate lyase (EC 4.3.2.1), encoded by WP_034091189.1.
- Ornithine -> Ammonium + L-Proline in the cytosol. Ornithine cyclodeaminase (EC 4.3.1.12), encoded by WP_034091520.1 or WP_042439481.1 or WP_042439533.1.
- FAD + L-Proline -> 1-Pyrroline-5-carboxylate + FADH2 + H+ in the cytosol. Proline dehydrogenase (EC 1.5.99.8), encoded by WP_034090392.1 or WP_034090464.1.
- 1-Pyrroline-5-carboxylate + 2 H2O + NAD+ -> L-Glutamate + H+ + NADH in the cytosol. 1-pyrroline-5-carboxylate dehydrogenase (EC 1.5.1.12), encoded by WP_034090464.1 or WP_034093991.1.
- Acetyl-CoA + L-Glutamate -> N-Acetyl-L-glutamate + CoA + H+ in the cytosol. N-acetylglutamate synthase (EC 2.3.1.1), encoded by WP_034089033.1 or WP_034091185.1.
- N-Acetyl-L-glutamate + ATP -> N-Acetyl-L-glutamyl 5-phosphate + ADP in the cytosol. Acetylglutamate kinase (EC 2.7.2.8), encoded by WP_063771416.1.
- N-Acetyl-L-glutamate 5-semialdehyde + NADP+ + Phosphate <-> N-Acetyl-L-glutamyl 5-phosphate + H+ + NADPH in the cytosol. N-acetyl-g-glutamyl-phosphate reductase (EC 1.2.1.38), encoded by WP_034091184.1.
- N2-Acetyl-L-ornithine + 2-Oxoglutarate <-> N-Acetyl-L-glutamate 5-semialdehyde + L-Glutamate in the cytosol. Acetylornithine transaminase (EC 2.6.1.11), encoded by WP_034089258.1 or WP_042437409.1 or WP_081983444.1.
- N-Acetyl-L-glutamate 5-semialdehyde + H2O -> Acetate + L-Glutamate 5-semialdehyde in the cytosol. N-acetylornithine deacetylase, encoded by WP_034091024.1.
- L-Glutamate 5-semialdehyde -> 1-Pyrroline-5-carboxylate + H+ + H2O in the cytosol. L-glutamate 5-semialdehyde dehydratase (spontaneous), spontaneous (no gene).
- 1-Pyrroline-5-carboxylate + 2 H+ + NADPH -> NADP+ + L-Proline in the cytosol. Pyrroline-5-carboxylate reductase (EC 1.5.1.2), encoded by WP_034089645.1.
- 1-Pyrroline-5-carboxylate + 2 H+ + NADH -> NAD+ + L-Proline in the cytosol. Pyrroline-5-carboxylate reductase(nadh) (EC 1.5.99.8), encoded by WP_034089645.1.
- ATP + L-Glutamate -> ADP + L-Glutamate 5-phosphate in the cytosol. Glutamate 5-kinase (EC 2.7.2.11), encoded by WP_034092865.1.
- L-Glutamate 5-phosphate + H+ + NADPH -> L-Glutamate 5-semialdehyde + NADP+ + Phosphate in the cytosol. Glutamate-5-semialdehyde dehydrogenase (EC 1.2.1.41), encoded by WP_081982260.1.
- L-Glutamate 5-phosphate + H+ + NADH -> L-Glutamate 5-semialdehyde + NAD+ + Phosphate in the cytosol. Glutamate 5 semialdehyde dehydrogenase (EC 1.2.1.41), encoded by WP_081982260.1.
- H+ + Ornithine -> CO2 + Putrescine in the cytosol. Ornithine Decarboxylase (EC 4.1.1.17), encoded by WP_081983084.1.
- 2-Oxoglutarate + Putrescine -> 4-Aminobutanal + L-Glutamate in the cytosol. Putrescine Transaminase (EC 2.6.1.82), encoded by WP_042437409.1.
- 4-Aminobutanal + H2O + NAD+ -> 4-Aminobutanoate + 2 H+ + NADH in the cytosol. Aminobutyraldehyde dehydrogenase (EC 1.2.1.3), encoded by WP_034088988.1 or WP_034090187.1 or WP_034093749.1.
- 4-Aminobutanoate + 2-Oxoglutarate -> L-Glutamate + Succinic semialdehyde in the cytosol. 4-aminobutyrate transaminase (EC 2.6.1.19), encoded by WP_034089258.1 or WP_034090189.1 or WP_034090198.1.
- H+ + NADH + Succinic semialdehyde <-> Gamma-hydroxybutyrate + NAD+ in the cytosol. Gamma-hydroxybutyrate dehydrogenase (NADH) (EC 1.1.1.61), encoded by WP_034090669.1.
- H2O + NAD+ + Succinic semialdehyde -> 2 H+ + NADH + Succinate in the cytosol. Succinate-semialdehyde dehydrogenase (NAD) (EC 1.2.1.24), encoded by WP_034087736.1 or WP_034093887.1 or (WP_034087549.1 and WP_034089859.1).
- H2O + NADP+ + Succinic semialdehyde -> 2 H+ + NADPH + Succinate in the cytosol. Succinate-semialdehyde dehydrogenase (NADP) (EC 1.2.1.79), encoded by WP_034087549.1 or WP_034089859.1 or WP_034093887.1 or WP_042440620.1 or (WP_034087549.1 and WP_034089859.1).
- S-Adenosylmethioninamine + Putrescine -> 5-Methylthioadenosine + H+ + Spermidine in the cytosol. Spermidine synthase (EC 2.5.1.16), encoded by WP_052069558.1.
- 5-Methylthioadenosine + H2O -> 5-Methylthio-D-ribose + Adenine in the cytosol. Methylthioadenosine nucleosidase (EC 3.2.2.9), encoded by WP_052070073.1.
- ATP + Reduced glutathione + Spermidine -> ADP + Glutathionylspermidine + H+ + Phosphate in the cytosol. Glutathionylspermidine synthetase (EC 6.3.1.8, 6.3.1.9), encoded by WP_034091157.1.
- Glutathionylspermidine + H2O -> Reduced glutathione + Spermidine in the cytosol. Glutathionylspermidine amidase (EC 3.5.1.-, 3.5.1.78), encoded by WP_034091157.1.
- 2-Oxoglutarate + Ornithine -> L-Glutamate + L-Glutamate 5-semialdehyde in the cytosol. Ornithine transaminase (EC 2.6.1.13), encoded by WP_042437409.1.
- S-Adenosyl-L-methionine + H+ -> S-Adenosylmethioninamine + CO2 in the cytosol. Adenosylmethionine decarboxylase (EC 4.1.1.50), no gene assigned.
- H2O + L-Prolinylglycine -> Glycine + L-Proline in the cytosol. Aminopeptidase (pro-gly), encoded by WP_034087909.1.
- 2 ATP + L-Glutamine + H2O + Bicarbonate -> 2 ADP + Carbamoyl phosphate + L-Glutamate + 2 H+ + Phosphate in the cytosol. Carbamoyl-phosphate synthase (glutamine-hydrolysing) (EC 6.3.5.5), encoded by WP_034087649.1 or WP_034087650.1.

Subsystem: Arginine and proline metabolism